MapMan bin: Protein modification > phosphorylation > TKL kinase superfamily > MLK kinase families > MLK-PP2C kinase
Species: Galdieria sulphuraria
Database: MapMan bin assignment (Mercator4 X4, Ensembl Plants 39)
Identifier: 18.8.1.31.3
Parent bin: Protein modification > phosphorylation > TKL kinase superfamily > MLK kinase families

Genes assigned to this bin (1):
- Gasu_16640 (protein kinase / protein phosphatase 2C)
